Phospholipid metabolism in Cucurbita maxima

Class: Lipid metabolism. Proteins placed by automatic annotation (unreviewed entries).

Other members. Genes: LOC111472725 (A0A6J1IFA2), LOC111479688 (A0A6J1IYT0)
